Organism: Comamonas thiooxydans CNB-1, genome GCF_000093145.3 (Betaproteobacteria); 11 of 12 orthologous groups of one pathway present.

- MetL1, Aspartate kinase (COG0527; EC 2.7.2.4): CTCNB1_RS06110 (WP_003057587.1, 421 aa)
  L-aspartate + ATP = 4-phospho-L-aspartate + ADP
- Asd, Aspartate-semialdehyde dehydrogenase (COG0136; EC 1.2.1.11): CTCNB1_RS05110 (WP_012837279.1, 370 aa)
  L-aspartate 4-semialdehyde + phosphate + NADP(+) = 4-phospho-L-aspartate + NADPH + H(+)
- DapA, 4-hydroxy-tetrahydrodipicolinate synthase (COG0329; EC 4.3.3.7): CTCNB1_RS01205 (WP_012836723.1, 303 aa), CTCNB1_RS05875 (WP_041743948.1, 298 aa), CTCNB1_RS19940 (WP_012839662.1, 309 aa)
  L-aspartate 4-semialdehyde + pyruvate = (2S,4S)-4-hydroxy-2,3,4,5-tetrahydrodipicolinate + H2O + H(+)
- DapB, 4-hydroxy-tetrahydrodipicolinate reductase (COG0289; EC 1.17.1.8): CTCNB1_RS23630 (WP_012840263.1, 277 aa)
  (1) (S)-2,3,4,5-tetrahydrodipicolinate + NAD(+) + H2O = (2S,4S)-4-hydroxy-2,3,4,5-tetrahydrodipicolinate + NADH + H(+). (2) (S)-2,3,4,5-tetrahydrodipicolinate + NADP(+) + H2O = (2S,4S)-4-hydroxy-2,3,4,5-tetrahydrodipicolinate + NADPH + H(+)
- DapD, Tetrahydrodipicolinate N-succinyltransferase (COG2171; EC 2.3.1.117): CTCNB1_RS12085 (WP_003065004.1, 277 aa)
  (S)-2,3,4,5-tetrahydrodipicolinate + succinyl-CoA + H2O = (S)-2-succinylamino-6-oxoheptanedioate + CoA
- AbgB, N-acetyldiaminopimelate deacetylase (COG1473; EC 3.5.1.47): CTCNB1_RS00835 (WP_123974889.1, 448 aa), CTCNB1_RS09590 (WP_041744032.1, 475 aa), CTCNB1_RS11650 (WP_012838322.1, 391 aa), CTCNB1_RS17085 (WP_003063893.1, 398 aa), CTCNB1_RS17255 (WP_012839231.1, 392 aa), CTCNB1_RS21815 (WP_012839958.1, 409 aa), CTCNB1_RS21915 (WP_041744350.1, 441 aa), CTCNB1_RS22170 (WP_012840019.1, 403 aa)
  N-acetyl-(2S,6S)-2,6-diaminopimelate + H2O = (2S,6S)-2,6-diaminopimelate + acetate
- DapF, Diaminopimelate epimerase (COG0253; EC 5.1.1.7): CTCNB1_RS21080 (WP_041744665.1, 292 aa)
  (2S,6S)-2,6-diaminopimelate = meso-2,6-diaminopimelate
- LysA, Diaminopimelate decarboxylase (COG0019; EC 4.1.1.20): CTCNB1_RS19815 (WP_012839650.1, 415 aa)
  meso-2,6-diaminopimelate + H(+) = L-lysine + CO2
- ARO8, 2-aminoadipate aminotransferase (COG1167; EC 2.6.1.39): CTCNB1_RS00940 (WP_012836675.1, 493 aa), CTCNB1_RS02125 (WP_012836842.1, 393 aa), CTCNB1_RS02130 (WP_012836843.1, 490 aa), CTCNB1_RS02915 (WP_012836955.1, 412 aa), CTCNB1_RS04470 (WP_012837196.1, 534 aa), CTCNB1_RS06430 (WP_012837455.1, 445 aa), CTCNB1_RS09575 (WP_003063017.1, 398 aa), CTCNB1_RS13020 (WP_012838549.1, 448 aa), CTCNB1_RS13280 (WP_012838604.1, 466 aa), CTCNB1_RS14405 (WP_012838789.1, 364 aa), CTCNB1_RS16035 (WP_012839049.1, 466 aa), CTCNB1_RS19390 (WP_012839586.1, 507 aa), CTCNB1_RS24480 (WP_238554145.1, 183 aa), CTCNB1_RS24725 (WP_012838026.1, 284 aa), CTCNB1_RS26235 (WP_274518678.1, 144 aa)
  L-2-aminoadipate + 2-oxoglutarate = 2-oxoadipate + L-glutamate
- LysX, LysW-2-aminoadipate ligase (COG0189; EC 6.3.2.43): CTCNB1_RS23200 (WP_012840190.1, 315 aa)
  [amino-group carrier protein]-C-terminal-L-glutamate + L-2-aminoadipate + ATP = [amino-group carrier protein]-C-terminal-N-(1,4-dicarboxybutan-1-yl)-L-glutamine + ADP + phosphate + H(+)
- Saccharopine reductase, EC 1.5.1.10 (COG1748): CTCNB1_RS12260 (WP_012838427.1, 371 aa), CTCNB1_RS14350 (WP_012838779.1, 362 aa)
Not found in this genome: Lys2b (COG3320)

Pathway or system: Lysine biosynthesis.
